Organism: Lolium perenne
Source: MapMan bin assignment (PLAZA 5.0)

Multifunctional centrin (2):
V3.Lp_chr1_0G6868, V3.Lp_chr2_0G4940

Protein (1):
V3.Lp_chr7_0.1G5676

UV-damaged protein (UV-DDB) heterodimer (4):
V3.Lp_chr1_0G18034, V3.Lp_chr5_0G10812, V3.Lp_chr1_0G19748, V3.Lp_chr3_0G16126

MapMan bin: DNA damage response > nucleotide excision repair (NER) > global genome nucleotide excision repair (GG-NER)
Identifier: 14.6.1
Parent bin: DNA damage response > nucleotide excision repair (NER)
Child terms with annotated genes: DNA damage response > nucleotide excision repair (NER) > global genome nucleotide excision repair (GG-NER) > multifunctional centrin (CEN1/2) (2); DNA damage response > nucleotide excision repair (NER) > global genome nucleotide excision repair (GG-NER) > DNA repair protein (XPC) (1); DNA damage response > nucleotide excision repair (NER) > global genome nucleotide excision repair (GG-NER) > UV-damaged DNA-binding protein (UV-DDB) heterodimer (4)
